EMBL GEMs Lachnoclostridium phocaeense Marseille P3177: Vitamins and Cofactor Biosynthesis
Organism: Lachnoclostridium phocaeense Marseille P3177
5 reactions and 5 genes.
The model file names no subsystems; reactions are grouped by the subsystem or pathway that their identifiers have in BiGG, VMH, KEGG or MetaCyc, so a group may be only a fragment of its pathway.

- FADH2 + H+ + 5,10-Methylenetetrahydrofolate -> 5-Methyltetrahydrofolate + FAD in the cytosol. 5,10-methylenetetrahydrofolate reductase (FADH2) (EC 1.7.99.5), encoded by WP_076778165.1.
- D-4'-Phosphopantothenate + CTP + L-Cysteine -> N-((R)-4-Phosphopantothenoyl)-L-cysteine + CDP + H+ + Phosphate in the cytosol. Phosphopantothenate-cysteine ligase (EC 6.3.2.5), encoded by WP_076779593.1.
- 2 S-Adenosyl-L-methionine + Coproporphyrinogen III + 2 NADPH + 2 Ferredoxin (oxidized form 4:2) -> 2 CO2 + 2 5'-Deoxyadenosine + 2 H+ + 2 L-Methionine + 2 NADP+ + Protoporphyrinogen IX + 2 Ferredoxin (reduced form 4:2) in the cytosol. Oxygen Independent coproporphyrinogen-III oxidase, encoded by WP_076776582.1.
- 2-C-methyl-D-erythritol 2,4-cyclodiphosphate + H+ + Ferredoxin (reduced form 4:2) -> 1-hydroxy-2-methyl-2-(E)-butenyl 4-diphosphate + H2O + Ferredoxin (oxidized form 4:2) in the cytosol. 2C-methyl-D-erythritol 2,4 cyclodiphosphate dehydratase, encoded by WP_076778569.1.
- 3 FAD + Protoporphyrinogen IX -> 3 FADH2 + Protoporphyrin in the cytosol. Protoporphyrinogen oxidase (anaerobic, FAD), encoded by WP_076777836.1.